Efferocytosis - Stenotrophomonas forensis
KEGG pathway sfoe04148
Organism: Stenotrophomonas forensis (Prokaryotes > Bacteria > other Gammaproteobacteria > Stenotrophomonas)
Genes are placed on KEGG's reference pathway by orthology. The organism may not use every step.
Only part of this genome's gene assignments is listed here.
Class: Cellular Processes > Transport and catabolism

## Genes
- petA (K5L94_07570): ubiquinol-cytochrome c reductase iron-sulfur subunit [K00411; EC 7.1.1.8]
- rocF (K5L94_01220): arginase [K01476; EC 3.5.3.1]
